Organism: Zea mays
Source: MaizeCyc Gramene table (computationally predicted pathway/genome database)

Reactions in order:
1. L-valine + 2-oxoglutarate <=> L-glutamate + 3-methyl-2-oxobutanoate (EC 2.6.1.42)
   enzyme: Tryptophan transaminase, encoded by GBWI-62825, GBWI-73462, GBWI-54596, GBWI-62956
   enzyme: Branched-chain-amino-acid transaminase, encoded by GBWI-54090, GBWI-83014, GBWI-76168, GBWI-54092, GBWI-66753, GBWI-78050, GBWI-84228, GBWI-83747
2. H+ + 3-methyl-2-oxobutanoate => isobutanal + CO2 (EC 4.1.1.72)
   enzyme: Pyruvate decarboxylase, encoded by GBWI-83385, GBWI-55979, GBWI-50736, GBWI-75545, GBWI-60835, GBWI-54563
3. H+ + isobutanal + NADH <=> isobutanol + NAD+ (EC 1.1.1.1)
   enzyme: Alcohol dehydrogenase, encoded by GBWI-83244, GBWI-58420, GBWI-68687, GBWI-60614, GBWI-84220, GBWI-52588, GBWI-52492, GBWI-66708, GBWI-52979, GBWI-83419, GBWI-63968, GBWI-79547, GBWI-53412, GBWI-77783, GBWI-79063, GBWI-50751, GBWI-88011, GBWI-62358, GBWI-67569, GBWI-67360, GBWI-78667, GBWI-58933, GBWI-51758, GBWI-70644, GBWI-59369, GBWI-79148, GBWI-67151, GBWI-85404
   enzyme: Protein-synthesizing GTPase, encoded by GBWI-79145, GBWI-49877
   enzyme: Hydroxymethylbilane synthase, encoded by GBWI-69393, GBWI-81865, GBWI-60353, GBWI-60710, GBWI-81868
   enzyme: alcohol dehydrogenase (NAD), encoded by GBWI-70669, GBWI-81855, GBWI-57012, GBWI-78441, GBWI-71449, GBWI-72982, GBWI-50314, GBWI-58006, GBWI-68842, GBWI-68967, GBWI-74471, GBWI-58879, GBWI-79065, GBWI-86484, GBWI-86486
   enzyme: Xanthoxin dehydrogenase, encoded by GBWI-64474
   enzyme: UDP-glucose 6-dehydrogenase, encoded by GBWI-87356, GBWI-82770, GBWI-84592, GBWI-82771, GBWI-70802, GBWI-84593, GBWI-69222

Genes (76): GBWI-62825, GBWI-73462, GBWI-54596, GBWI-54090, GBWI-83014, GBWI-76168, GBWI-54092, GBWI-66753, GBWI-78050, GBWI-62956, GBWI-84228, GBWI-83747, GBWI-83385, GBWI-55979, GBWI-50736, GBWI-75545, GBWI-60835, GBWI-54563, GBWI-83244, GBWI-79145, GBWI-69393, GBWI-58420, GBWI-70669, GBWI-81865, GBWI-68687, GBWI-60614, GBWI-84220, GBWI-81855, GBWI-57012, GBWI-52588, GBWI-78441, GBWI-64474, GBWI-87356, GBWI-52492, GBWI-66708, GBWI-52979, GBWI-49877, GBWI-83419, GBWI-63968, GBWI-71449, GBWI-72982, GBWI-79547, GBWI-53412, GBWI-50314, GBWI-58006, GBWI-77783, GBWI-82770, GBWI-79063, GBWI-84592, GBWI-50751, GBWI-68842, GBWI-88011, GBWI-82771, GBWI-62358, GBWI-60353, GBWI-67569, GBWI-60710, GBWI-70802, GBWI-68967, GBWI-81868, GBWI-67360, GBWI-78667, GBWI-74471, GBWI-84593, GBWI-58879, GBWI-58933, GBWI-51758, GBWI-79065, GBWI-70644, GBWI-59369, GBWI-69222, GBWI-79148, GBWI-67151, GBWI-86484, GBWI-86486, GBWI-85404

The pathway described above is: valine degradation II

Identifier: PWY-5057
Synonyms: Ehrlich pathway
Pathway class: L-valine Degradation
Evidence in the reference record: computational
